Carbohydrate metabolism > trehalose metabolism
Triticum aestivum, MapMan bin assignment (PLAZA 5.0)

Identifier: 3.3
Parent bin: Carbohydrate metabolism
Child terms with annotated genes: Carbohydrate metabolism > trehalose metabolism > trehalose-6-phosphate synthase (5); Carbohydrate metabolism > trehalose metabolism > trehalose-6-phosphate phosphatase (31); Carbohydrate metabolism > trehalose metabolism > trehalase (3)

Carbohydrate metabolism > trehalose metabolism > trehalose-6-phosphate synthase (5):
LOC100270668, LOC123063345, LOC123107934, LOC123140281, LOC123189016

Carbohydrate metabolism > trehalose metabolism > trehalose-6-phosphate phosphatase (31):
LOC123040967, LOC123040969, LOC123040970, LOC123041808, LOC123048990, LOC123049769, LOC123051747, LOC123052019, LOC123052020, LOC123060233, LOC123077236, LOC123103605, LOC123111822, LOC123121376, LOC123127718, LOC123127938, LOC123128341, LOC123137693, LOC123138189, LOC123141792, LOC123145030, LOC123150159, LOC123159156, LOC123166268, LOC123181612,
LOC123184974, LOC123185865, LOC123187886, LOC123187888, TraesCS2A03G0346700, TraesCS2B03G0466300

Carbohydrate metabolism > trehalose metabolism > trehalase (3):
- LOC123124209 (probable trehalase)
- LOC123049002 (probable trehalase)
- LOC123168174 (probable trehalase)
